# Carbohydrate metabolism > sucrose metabolism > biosynthesis > cytosolic UDP-glucose pyrophosphorylase

Organism: Oryza alta
Source: MapMan bin assignment (PLAZA 5.0)

Genes assigned to this bin (9):
- GWHGAZTO054321
- GWHGAZTO052641
- GWHGAZTO005161
- GWHGAZTO068026
- GWHGAZTO099051
- GWHGAZTO054322
- GWHGAZTO040220
- GWHGAZTO057493
- GWHGAZTO016298

Identifier: 3.1.2.6
Parent bin: Carbohydrate metabolism > sucrose metabolism > biosynthesis
